Tyrosine metabolism - Desulfohalobium retbaense
KEGG pathway drt00350
Organism: Desulfohalobium retbaense (Prokaryotes > Bacteria > Thermodesulfobacteriota > Desulfohalobium)
Derived from the reference map by orthology, which does not show that the pathway is active here.
Class: Metabolism > Amino acid metabolism

## Reactions
- L-Tyrosine <=> 3-(4-Hydroxyphenyl)pyruvate. L-Tyrosine + 2-Oxoglutarate <=> 3-(4-Hydroxyphenyl)pyruvate + L-Glutamate (R00734, EC 2.6.1.1, 2.6.1.9). Catalysed by aspartate aminotransferase: Dret_0079; histidinol-phosphate aminotransferase: Dret_2197; aspartate aminotransferase: Dret_2027.
- Succinate semialdehyde => Succinate. Succinate semialdehyde + NAD+ + H2O <=> Succinate + NADH + H+ (R00713, EC 1.2.1.16). Catalysed by succinate-semialdehyde dehydrogenase / glutarate-semialdehyde dehydrogenase: Dret_2307.
- Succinate semialdehyde => Succinate. Succinate semialdehyde + NADP+ + H2O <=> Succinate + NADPH + H+ (R00714, EC 1.2.1.16, 1.2.1.79). Catalysed by succinate-semialdehyde dehydrogenase / glutarate-semialdehyde dehydrogenase: Dret_2307.
- 3,4-Dihydroxyphenylethyleneglycol <=> 3,4-Dihydroxymandelaldehyde. 3,4-Dihydroxyphenylethyleneglycol + NAD+ <=> 3,4-Dihydroxymandelaldehyde + NADH + H+ (R04880, EC 1.1.1.1). Catalysed by alcohol dehydrogenase: Dret_0202; alcohol dehydrogenase: Dret_0199.
